MapMan bin: RNA processing > RNA surveillance > mRNA deadenylation-dependent decay > mRNA deadenylation
Species: Olea europaea
Database: MapMan bin assignment (PLAZA 5.0)
Identifier: 16.4.2.1
Parent bin: RNA processing > RNA surveillance > mRNA deadenylation-dependent decay
Child terms with annotated genes: RNA processing > RNA surveillance > mRNA deadenylation-dependent decay > mRNA deadenylation > poly(A)-specific ribonuclease (PARN) (1); RNA processing > RNA surveillance > mRNA deadenylation-dependent decay > mRNA deadenylation > CCR4-NOT complex (21)

RNA processing > RNA surveillance > mRNA deadenylation-dependent decay > mRNA deadenylation > poly(A)-specific ribonuclease (PARN) (1):
Oeu049405.1

RNA processing > RNA surveillance > mRNA deadenylation-dependent decay > mRNA deadenylation > CCR4-NOT complex (21):
Oeu000038.3, Oeu009313.1, Oeu010889.1, Oeu012680.1, Oeu017237.1, Oeu017385.1, Oeu026879.1, Oeu031464.1, Oeu035612.2, Oeu047709.3, Oeu048785.2, Oeu057582.1, Oeu058500.1, Oeu058503.1, Oeu059066.2, Oeu061519.1, Oeu062136.1, Oeu062274.1, Oeu063862.1, Oeu064574.1, Oeu064576.1
